# RNA processing > pre-RNA splicing > U2-type-intron-specific major spliceosome > U1/U2/U4/U5-associated Sm accessory ribonucleoprotein complex > component Sm-G

Organism: Beta vulgaris subsp. vulgaris
Source: MapMan bin assignment (MapMan store resource 534)

Genes assigned to this bin (1):
- bv7_159280_eahj

Identifier: 16.1.1.6.7
Parent bin: RNA processing > pre-RNA splicing > U2-type-intron-specific major spliceosome > U1/U2/U4/U5-associated Sm accessory ribonucleoprotein complex
